(S)-3-hydroxy-3-methylglutaryl-CoA degradation in Alcaligenes pakistanensis

Class: Metabolic intermediate metabolism. Proteins placed by automatic annotation (unreviewed entries).

Sub-pathway: acetoacetate from (S)-3-hydroxy-3-methylglutaryl-CoA
Step 1 of 1: hydroxymethylglutaryl-CoA lyase (EC 4.1.3.4). Genes: hmgcL (GCM10010096_33960, A0A8H9IKB4)
  (3S)-3-hydroxy-3-methylglutaryl-CoA = acetoacetate + acetyl-CoA [RHEA:24404]
